Organism: Amborella trichopoda
Source: MapMan bin assignment (PLAZA 5.0)

Genes assigned to this bin (2):
- ATR0796G106
- ATR0916G005

MapMan bin: Cell cycle organisation > mitosis and meiosis > chromosome segregation > microtubule destabilizing motor protein (Kinesin-13)
Identifier: 13.3.2.4
Parent bin: Cell cycle organisation > mitosis and meiosis > chromosome segregation
